One subsystem of AGORA2 Eubacterium cellulosolvens 6, a genome-scale metabolic model of Eubacterium cellulosolvens 6, version 2.01: 116 reactions and 86 genes.

- 2-Demethylmenaquinone 8 [extracellular space] + ATP [cytosol] + H2O [cytosol] => 2-Demethylmenaquinone 8 [cytosol] + ADP [cytosol] + H+ [cytosol] + phosphate [cytosol]. 2-Demethylmenaquinone 8 uptake via ABC transporter, no gene assigned.
- 3-methyl-2-oxopentanoate [extracellular space] + H+ [extracellular space] <=> 3-methyl-2-oxopentanoate [cytosol] + H+ [cytosol]. 3-Methyl-2-oxopentanoate transport via proton symport reversible, no gene assigned.
- 5-Fluorouracil [extracellular space] <=> 5-Fluorouracil [cytosol]. 5-Fluorouracil transport via Faciliated Diffusion, no gene assigned.
- N-acetyl-D-glucosamine [extracellular space] + Phosphoenolpyruvate [cytosol] => N-acetyl-D-glucosamine 6-phosphate(2-) [cytosol] + Pyruvate [cytosol]. N-Acetyl-D-glucosamine transport via PEP:Pyr PTS (EC 2.7.1.69), encoded by unknown genes and g.2673.peg.873 and g.2673.peg.966. MetaNetX MNXR81468.
- Acetate [extracellular space] <=> Acetate [cytosol]. acetate transporter, no gene assigned.
- Adenosylcobalamin [extracellular space] + ATP [cytosol] + H2O [cytosol] => Adenosylcobalamin [cytosol] + ADP [cytosol] + H+ [cytosol] + phosphate [cytosol]. Adenosylcobalamin transport via ABC system, encoded by 633697.3.519_55.peg or 633697.3.520_56.peg or 633697.3.521_54.peg. MetaNetX MNXR79875.
- L-alanine [extracellular space] + H+ [extracellular space] <=> L-alanine [cytosol] + H+ [cytosol]. L-Alanine Reversible Transport via Proton Symport, no gene assigned. MetaNetX MNXR95704.
- Arbutin [extracellular space] + Phosphoenolpyruvate [cytosol] => Arbutin 6-phosphate [cytosol] + Pyruvate [cytosol]. arbutin transport via PEP:Pyr PTS, encoded by (g.2673.peg.970 or g.2673.peg.1821) and (g.2673.peg.970 or g.2673.peg.1821) and g.2673.peg.966 and g.2673.peg.873 and (g.2673.peg.970 or g.2673.peg.1821). MetaNetX MNXR27756.
- L-arabinose [extracellular space] + ATP [cytosol] + H2O [cytosol] => ADP [cytosol] + L-arabinose [cytosol] + H+ [cytosol] + phosphate [cytosol]. L-arabinose transport via ABC system (EC 3.6.3.17), encoded by (g.2673.peg.463 and g.2673.peg.876 and unknown gene) or g.2673.peg.1037. MetaNetX MNXR774.
- arsenite [extracellular space] <=> arsenite [cytosol]. arsenite transport via diffusion, encoded by g.2673.peg.763. MetaNetX MNXR854.
- arsenate [extracellular space] <=> arsenate [cytosol]. Arsenate transport via permease, encoded by g.2673.peg.763. MetaNetX MNXR66725.
- ATP [cytosol] + Biotin [extracellular space] + H2O [cytosol] => ADP [cytosol] + Biotin [cytosol] + H+ [cytosol] + phosphate [cytosol]. Biotin transport via ABC system, encoded by 633697.3.545_16.peg. MetaNetX MNXR27598.
- ATP [cytosol] + butanesulfonate [extracellular space] + H2O [cytosol] => ADP [cytosol] + butanesulfonate [cytosol] + H+ [cytosol] + phosphate [cytosol]. butanesulfonate transport via ABC system, encoded by (g.2673.peg.1194 or g.2673.peg.64) and (g.2673.peg.918 or g.2673.peg.1538) and unknown gene. MetaNetX MNXR55116.
- Butyrate [extracellular space] + H+ [extracellular space] <=> Butyrate [cytosol] + H+ [cytosol]. Butyrate Transport via Proton Symport, Reversible, no gene assigned. MetaNetX MNXR96353.
- calcium(2+) [extracellular space] + H+ [cytosol] => calcium(2+) [cytosol] + H+ [extracellular space]. Calcium transport via proton antiport, irreversible, no gene assigned. MetaNetX MNXR1036.
- ATP [cytosol] + Cob(I)alamin [extracellular space] + H2O [cytosol] => ADP [cytosol] + Cob(I)alamin [cytosol] + H+ [cytosol] + phosphate [cytosol]. Cob(1)alamin transport via ABC system (EC 3.6.3.33), encoded by g.2673.peg.2282 and g.2673.peg.2426 and unknown gene and g.2673.peg.2157. MetaNetX MNXR81871.
- ATP [cytosol] + Cob(II)alamin [extracellular space] + H2O [cytosol] => ADP [cytosol] + Cob(II)alamin [cytosol] + H+ [cytosol] + phosphate [cytosol]. Cob(II)alamin transport via ABC system, encoded by g.2673.peg.2157 and g.2673.peg.2282 and g.2673.peg.2426. MetaNetX MNXR79901.
- ATP [cytosol] + Cadmium [cytosol] + H2O [cytosol] => ADP [cytosol] + Cadmium [extracellular space] + H+ [cytosol] + phosphate [cytosol]. cadmium transport out via ABC system (EC 3.6.3.3, 3.6.3.46), encoded by g.2673.peg.1017 or g.2673.peg.2384 or g.2673.peg.1771. MetaNetX MNXR19981.
- L-cysteinylglycine [extracellular space] + 2 H+ [extracellular space] => L-cysteinylglycine [cytosol] + 2 H+ [cytosol]. Cys-Gly Transport in via Proton Symport, no gene assigned.
- Citrate [extracellular space] + H+ [extracellular space] => Citrate [cytosol] + H+ [cytosol]. citrate transport in via proton symport, encoded by g.2673.peg.508.
- CO2 [extracellular space] <=> CO2 [cytosol]. CO2 Transporter via Diffusion, no gene assigned. MetaNetX MNXR96810.
- chromate [cytosol] + H+ [extracellular space] <=> chromate [extracellular space] + H+ [cytosol]. chromate transport out via proton antiport, encoded by g.2673.peg.1875. MetaNetX MNXR79905.
- ATP [cytosol] + Co2+ [extracellular space] + H2O [cytosol] => ADP [cytosol] + Co2+ [cytosol] + H+ [cytosol] + phosphate [cytosol]. Cobalt transport via ABC system, encoded by 633697.3.338_50.peg or 633697.3.339_51.peg or 633697.3.340_52.peg or 633697.3.341_53.peg. MetaNetX MNXR82019.
- ATP [cytosol] + Gemcitabine [extracellular space] + H2O [cytosol] => ADP [cytosol] + Gemcitabine [cytosol] + H+ [cytosol] + phosphate [cytosol]. Gemcitabine (2,2-difluorodeoxycytidine) Purine nucleoside ABC transporter, no gene assigned.
- 2,2-Difluorodeoxyuridine [cytosol] => 2,2-Difluorodeoxyuridine [extracellular space]. 2,2-Difluorodeoxyuridine export, no gene assigned.
- 5,6-Dihydro-5-fluorouracil [extracellular space] <=> 5,6-Dihydro-5-fluorouracil [cytosol]. 5,6-Dihydro 5-Fluoro Uracil Transport via Faciliated Diffusion, no gene assigned.
- H+ [extracellular space] + D-lactate [extracellular space] <=> H+ [cytosol] + D-lactate [cytosol]. D-Lactate Transport via Proton Symport, no gene assigned. MetaNetX MNXR97838.
- ATP [cytosol] + ethanesulfonate [extracellular space] + H2O [cytosol] => ADP [cytosol] + ethanesulfonate [cytosol] + H+ [cytosol] + phosphate [cytosol]. ethanesulfonate transport via ABC system, encoded by (g.2673.peg.1538 or g.2673.peg.918) and unknown gene and (g.2673.peg.64 or g.2673.peg.1194). MetaNetX MNXR68817.
- ATP [cytosol] + Fe2+ [extracellular space] + H2O [cytosol] => ADP [cytosol] + Fe2+ [cytosol] + H+ [cytosol] + phosphate [cytosol]. iron (II) transport via ABC system, encoded by g.2673.peg.2207 or g.2673.peg.2111. MetaNetX MNXR2211.
- ATP [cytosol] + Fe3+ [extracellular space] + H2O [cytosol] => ADP [cytosol] + Fe3+ [cytosol] + H+ [cytosol] + phosphate [cytosol]. iron (III) transport via ABC system (EC 3.6.3.30), no gene assigned. MetaNetX MNXR2227.
- ATP [cytosol] + 2 Citrate [extracellular space] + Fe3+ [extracellular space] + H2O [cytosol] => ADP [cytosol] + 2 Citrate [cytosol] + Fe3+ [cytosol] + H+ [cytosol] + phosphate [cytosol]. iron (III) dicitrate transport via ABC system, encoded by g.2673.peg.605. MetaNetX MNXR2236.
- Formate [extracellular space] <=> Formate [cytosol]. formate transport via diffusion, no gene assigned.
- D-Fructose [extracellular space] + Phosphoenolpyruvate [cytosol] => D-Fructose 1-phosphate [cytosol] + Pyruvate [cytosol]. D-fructose transport via PEP:Pyr PTS, encoded by unknown genes and g.2673.peg.966 and g.2673.peg.873 and unknown gene. MetaNetX MNXR82881.
- Fumarate [extracellular space] + H+ [extracellular space] => Fumarate [cytosol] + H+ [cytosol]. fumarate irreversible transport via symport, no gene assigned.
- galactitol [extracellular space] + Phosphoenolpyruvate [cytosol] => Galactitol 1-phosphate [cytosol] + Pyruvate [cytosol]. Galactitol transport via PEP:Pyr PTS, encoded by g.2673.peg.966 and unknown gene and g.2673.peg.873 and unknown genes. MetaNetX MNXR2532.
- D-Galactose [extracellular space] <=> D-Galactose [cytosol]. Galactose Transport (Uniport), no gene assigned. MetaNetX MNXR100025.
- D-Glucosamine [extracellular space] + Phosphoenolpyruvate [cytosol] => D-Glucosamine 6-phosphate [cytosol] + Pyruvate [cytosol]. D-glucosamine transport via PEP:Pyr PTS, encoded by g.2673.peg.873 and g.2673.peg.966. MetaNetX MNXR2545.
- ATP [cytosol] + D-glucose [extracellular space] + H2O [cytosol] => ADP [cytosol] + D-glucose [cytosol] + H+ [cytosol] + phosphate [cytosol]. D-glucose transport via ABC system (EC 3.6.3.17), encoded by (g.2673.peg.876 and unknown gene and g.2673.peg.463) or g.2673.peg.1037. MetaNetX MNXR93922.
- D-glucose [extracellular space] + Phosphoenolpyruvate [cytosol] => D-Glucose 6-phosphate [cytosol] + Pyruvate [cytosol]. D-glucose transport via PEP:Pyr PTS, encoded by unknown genes and g.2673.peg.562) or (unknown gene and g.2673.peg.873 and g.2673.peg.966 and unknown gene and g.2673.peg.562) or (g.2673.peg.2385 and g.2673.peg.2385). MetaNetX MNXR93928.
- Glycine [extracellular space] + Sodium [extracellular space] <=> Glycine [cytosol] + Sodium [cytosol]. glycine reversible transport via sodium symport, encoded by g.2673.peg.2088. MetaNetX MNXR2779.
- Reduced glutathione [extracellular space] => Reduced glutathione [cytosol]. glutathione transport, no gene assigned. MetaNetX MNXR100449.
- Guanine [extracellular space] + H+ [extracellular space] => Guanine [cytosol] + H+ [cytosol]. guanine transport in via proton symport, no gene assigned.
- H2O [extracellular space] <=> H2O [cytosol]. H2O Transport via Diffusion, no gene assigned. MetaNetX MNXR98641.
- ATP [cytosol] + H2O [cytosol] + Protoheme [extracellular space] => ADP [cytosol] + H+ [cytosol] + Protoheme [cytosol] + phosphate [cytosol]. Heme transport via ABC system (EC 3.6.3.41), no gene assigned. MetaNetX MNXR76153.
- ATP [cytosol] + H2O [cytosol] + hexanesulfonate [extracellular space] => ADP [cytosol] + H+ [cytosol] + hexanesulfonate [cytosol] + phosphate [cytosol]. hexanesulfonate transport via ABC system, encoded by unknown gene and (g.2673.peg.1538 or g.2673.peg.918) and (g.2673.peg.64 or g.2673.peg.1194). MetaNetX MNXR79916.
- ATP [cytosol] + H2O [cytosol] + Hg2+ [cytosol] => ADP [cytosol] + H+ [cytosol] + Hg2+ [extracellular space] + phosphate [cytosol]. Mercury (Hg+2) ABC transporter, encoded by g.2673.peg.1771 or g.2673.peg.2384 or g.2673.peg.1017. MetaNetX MNXR2956.
- Hypoxanthine [extracellular space] => Hypoxanthine [cytosol]. Hypoxanthine transport irreversible, encoded by g.2673.peg.679.
- H+ [extracellular space] + L-isoleucine [extracellular space] <=> H+ [cytosol] + L-isoleucine [cytosol]. L-isoleucine reversible transport via proton symport, encoded by g.2673.peg.304. MetaNetX MNXR3095.
- L-isoleucine [extracellular space] + Sodium [extracellular space] => L-isoleucine [cytosol] + Sodium [cytosol]. Transport of L-Isoleucine  via Sodium Symport, encoded by 633697.3.1332_27.peg. MetaNetX MNXR100823.
- ATP [cytosol] + H2O [cytosol] + Isethionic acid [extracellular space] => ADP [cytosol] + H+ [cytosol] + Isethionic acid [cytosol] + phosphate [cytosol]. isethionate transport via ABC system, encoded by (g.2673.peg.1194 or g.2673.peg.64) and unknown gene and (g.2673.peg.918 or g.2673.peg.1538). MetaNetX MNXR3136.
- H+ [extracellular space] + Lactulose [extracellular space] <=> H+ [cytosol] + Lactulose [cytosol]. Lactulose transport via proton symport, no gene assigned.
- L-cysteate(1-) [extracellular space] + ATP [cytosol] + H2O [cytosol] => L-cysteate(1-) [cytosol] + ADP [cytosol] + H+ [cytosol] + phosphate [cytosol]. L-cysteate transport via ABC system, encoded by (g.2673.peg.64 or g.2673.peg.1194) and (g.2673.peg.918 or g.2673.peg.1538) and unknown gene. MetaNetX MNXR27800.
- H+ [extracellular space] + L-leucine [extracellular space] <=> H+ [cytosol] + L-leucine [cytosol]. L-leucine reversible transport via proton symport, encoded by g.2673.peg.304. MetaNetX MNXR3223.
- L-leucine [extracellular space] + Sodium [extracellular space] => L-leucine [cytosol] + Sodium [cytosol]. Transport of L-Leucine via Sodium Symport, encoded by 633697.3.1332_27.peg. MetaNetX MNXR101056.
- ATP [cytosol] + H2O [cytosol] + L-lysine [extracellular space] => ADP [cytosol] + H+ [cytosol] + L-lysine [cytosol] + phosphate [cytosol]. L-lysine transport via ABC system (EC 3.6.3.21), encoded by 633697.3.2199_26.peg. MetaNetX MNXR3354.
- H+ [extracellular space] + L-lysine [extracellular space] <=> H+ [cytosol] + L-lysine [cytosol]. L-lysine reversible transport via proton symport, encoded by 633697.3.255_23.peg or 633697.3.256_24.peg or 633697.3.257_25.peg. MetaNetX MNXR3355.
- H+ [extracellular space] + L-lactate [extracellular space] <=> H+ [cytosol] + L-lactate [cytosol]. L-Lactate Reversible Transport via Proton Symport, no gene assigned. MetaNetX MNXR101277.
- ATP [cytosol] + H2O [cytosol] + Maltose [extracellular space] => ADP [cytosol] + H+ [cytosol] + Maltose [cytosol] + phosphate [cytosol]. maltose transport via ABC system (EC 3.6.3.19), encoded by (g.2673.peg.463 and g.2673.peg.876 and unknown gene) or g.2673.peg.1037. MetaNetX MNXR3403.
- Maltose [extracellular space] + Phosphoenolpyruvate [cytosol] => Maltose 6-phosphate [cytosol] + Pyruvate [cytosol]. maltose transport via PEP:Pyr PTS, encoded by g.2673.peg.2385 and g.2673.peg.873 and g.2673.peg.2385 and g.2673.peg.966. MetaNetX MNXR3404.
- ATP [cytosol] + H2O [cytosol] + mannotriose (beta-1,4) [extracellular space] => ADP [cytosol] + H+ [cytosol] + mannotriose (beta-1,4) [cytosol] + phosphate [cytosol]. mannotriose transport via ABC transporter, no gene assigned.
- D-Mannose [extracellular space] + Phosphoenolpyruvate [cytosol] => D-Mannose 6-phosphate [cytosol] + Pyruvate [cytosol]. D-mannose transport via PEP:Pyr PTS, encoded by unknown gene and g.2673.peg.966 and unknown gene and g.2673.peg.873 and unknown gene. MetaNetX MNXR3429.
- ATP [cytosol] + H2O [cytosol] + D-Methionine [extracellular space] => ADP [cytosol] + H+ [cytosol] + D-Methionine [cytosol] + phosphate [cytosol]. D-methionine transport via ABC system, encoded by g.2673.peg.2528 and g.2673.peg.2285 and unknown gene. MetaNetX MNXR3489.
- ATP [cytosol] + H2O [cytosol] + L-Methionine Sulfoxide [extracellular space] => ADP [cytosol] + H+ [cytosol] + L-Methionine Sulfoxide [cytosol] + phosphate [cytosol]. L-methionine S-oxide transport via ABC system, encoded by g.2673.peg.2285 and g.2673.peg.2528 and unknown gene. MetaNetX MNXR3496.
- ATP [cytosol] + H2O [cytosol] + L-methionine-R-sulfoxide [extracellular space] => ADP [cytosol] + H+ [cytosol] + L-methionine-R-sulfoxide [cytosol] + phosphate [cytosol]. L-methionine R-oxide transport via ABC system, encoded by g.2673.peg.2528 and g.2673.peg.2285 and unknown gene. MetaNetX MNXR27805.
- ATP [cytosol] + H2O [cytosol] + L-methionine [extracellular space] => ADP [cytosol] + H+ [cytosol] + L-methionine [cytosol] + phosphate [cytosol]. L-methionine transport via ABC system, encoded by 633697.3.946_25.peg or 633697.3.947_24.peg or 633697.3.948_23.peg. MetaNetX MNXR3503.
- Menaquinone 8 [cytosol] <=> Menaquinone 8 [extracellular space]. Menaquinone Secretion/ Uptake (Menaquinone 8), no gene assigned.
- D-Mannitol [extracellular space] + Phosphoenolpyruvate [cytosol] => D-Mannitol 1-phosphate [cytosol] + Pyruvate [cytosol]. mannitol transport via PEP:Pyr PTS, encoded by unknown genes and g.2673.peg.966 and unknown gene and g.2673.peg.873. MetaNetX MNXR38088.
- H+ [extracellular space] + Mn2+ [extracellular space] => H+ [cytosol] + Mn2+ [cytosol]. manganese transport in via proton symport, no gene assigned. MetaNetX MNXR69476.
- ATP [cytosol] + H2O [cytosol] + 3-(n-Morpholino)Propanesulfonic Acid [extracellular space] => ADP [cytosol] + H+ [cytosol] + 3-(n-Morpholino)Propanesulfonic Acid [cytosol] + phosphate [cytosol]. MOPS transport via ABC system, encoded by (g.2673.peg.1194 or g.2673.peg.64) and (g.2673.peg.918 or g.2673.peg.1538) and unknown gene. MetaNetX MNXR79918.
- ATP [cytosol] + H2O [cytosol] + methanesulfonate [extracellular space] => ADP [cytosol] + H+ [cytosol] + methanesulfonate [cytosol] + phosphate [cytosol]. methanesulfonate transport via ABC system (periplasm), encoded by (g.2673.peg.1538 or g.2673.peg.918) and unknown gene and (g.2673.peg.64 or g.2673.peg.1194). MetaNetX MNXR3635.
- H+ [cytosol] + Nicotinate [cytosol] <=> H+ [extracellular space] + Nicotinate [extracellular space]. Nicotinic acid transport by proton symport reversible, no gene assigned.
- H+ [extracellular space] + Sodium [cytosol] <=> H+ [cytosol] + Sodium [extracellular space]. Sodium Proton Antiporter (H:Na Is 1:1), encoded by (g.2673.peg.1735 or g.2673.peg.2520) or ((g.2673.peg.1735 or g.2673.peg.2520) and unknown gene). MetaNetX MNXR101803.
- Ammonium [extracellular space] <=> Ammonium [cytosol]. Transport of Ammonium ion (EC 3.2.1.18), no gene assigned. MetaNetX MNXR82602.
- O2 [extracellular space] <=> O2 [cytosol]. O2 Transport (Diffusion), no gene assigned. MetaNetX MNXR102090.
- octadecanoate (n-C18:0) [extracellular space] <=> octadecanoate (n-C18:0) [cytosol]. Fatty Acid Transport via Diffusion, no gene assigned. MetaNetX MNXR3942.
- ATP [cytosol] + H2O [cytosol] + Lead [cytosol] => ADP [cytosol] + H+ [cytosol] + Lead [extracellular space] + phosphate [cytosol]. Lead (Pb+2) ABC transporter, encoded by g.2673.peg.1771 or g.2673.peg.1017 or g.2673.peg.2384. MetaNetX MNXR94339.
- Pimelate [extracellular space] <=> Pimelate [cytosol]. pimelate transport via diffusion, reversible, no gene assigned.
- 3 Sodium [extracellular space] + phosphate [extracellular space] => 3 Sodium [cytosol] + phosphate [cytosol]. PIt7ir, encoded by g.2673.peg.146 or g.2673.peg.682.
- Sodium [extracellular space] + (R)-Pantothenate [extracellular space] => Sodium [cytosol] + (R)-Pantothenate [cytosol]. Pantothenate sodium symporter, encoded by 633697.3.27.peg. MetaNetX MNXR103054.
- Sodium [extracellular space] + L-proline [extracellular space] <=> Sodium [cytosol] + L-proline [cytosol]. proline transporter, encoded by g.2673.peg.2457 or g.2673.peg.1495. MetaNetX MNXR4455.
- ATP [cytosol] + H2O [cytosol] + Putrescine [extracellular space] => ADP [cytosol] + H+ [cytosol] + phosphate [cytosol] + Putrescine [cytosol]. Putrescine-ABC transport (EC 3.6.3.31), encoded by unknown gene and g.2673.peg.313 and g.2673.peg.80 and g.2673.peg.531 and g.2673.peg.641 and unknown genes. MetaNetX MNXR29076.
- ATP [cytosol] + H2O [cytosol] + Pyridoxamine [extracellular space] => ADP [cytosol] + H+ [cytosol] + phosphate [cytosol] + Pyridoxamine [cytosol]. Pyridoxamine transport via ECF transporter, no gene assigned.
- ATP [cytosol] + H2O [cytosol] + Pyridoxine [extracellular space] => ADP [cytosol] + H+ [cytosol] + phosphate [cytosol] + Pyridoxine [cytosol]. Pyridoxine transport via ECF transporter, encoded by 633697.3.1927_18.peg.
- ATP [cytosol] + H2O [cytosol] + Pyridoxal [extracellular space] => ADP [cytosol] + H+ [cytosol] + phosphate [cytosol] + Pyridoxal [cytosol]. Pyridoxal transport via ECF transporter, no gene assigned.
- ATP [cytosol] + H2O [cytosol] + Ubiquinone-8 [extracellular space] => ADP [cytosol] + H+ [cytosol] + phosphate [cytosol] + Ubiquinone-8 [cytosol]. Ubiquinone-8 uptake via ABC transporter, no gene assigned.
- H+ [extracellular space] + Riboflavin [extracellular space] <=> H+ [cytosol] + Riboflavin [cytosol]. riboflavin transport in via proton symport reversible, encoded by g.2673.peg.2474. MetaNetX MNXR4624.
- ATP [cytosol] + H2O [cytosol] + Riboflavin [extracellular space] => ADP [cytosol] + H+ [cytosol] + phosphate [cytosol] + Riboflavin [cytosol]. Riboflavin Transport (ATP Dependent), encoded by 633697.3.647.peg. MetaNetX MNXR104031.
- Phosphoenolpyruvate [cytosol] + Salicin [extracellular space] => Pyruvate [cytosol] + Salicin 6-phosphate [cytosol]. salicin transport via PEP:Pyr PTS, encoded by g.2673.peg.873 and (g.2673.peg.970 or g.2673.peg.1821) and g.2673.peg.966 and (g.2673.peg.970 or g.2673.peg.1821) and (g.2673.peg.1821 or g.2673.peg.970). MetaNetX MNXR55898.
- Phosphoenolpyruvate [cytosol] + D-glucitol [extracellular space] => Pyruvate [cytosol] + D-Sorbitol 6-phosphate [cytosol]. D sorbitol transport via PEPPyr PTS, encoded by g.2673.peg.966 and unknown genes and g.2673.peg.873. MetaNetX MNXR4785.
- H+ [extracellular space] + L-serine [extracellular space] <=> H+ [cytosol] + L-serine [cytosol]. L-serine reversible transport via proton symport, no gene assigned. MetaNetX MNXR104352.
- ATP [cytosol] + H2O [cytosol] + Siroheme [extracellular space] => ADP [cytosol] + H+ [cytosol] + phosphate [cytosol] + Siroheme [cytosol]. Siroheme transport via ABC system, no gene assigned.
- H+ [extracellular space] + sulfate [extracellular space] <=> H+ [cytosol] + sulfate [cytosol]. sulfate transport in via proton symport, encoded by g.2673.peg.2464. MetaNetX MNXR4870.
- ATP [cytosol] + H2O [cytosol] + Spermidine [extracellular space] => ADP [cytosol] + H+ [cytosol] + phosphate [cytosol] + Spermidine [cytosol]. spermidine transport via ABC system (EC 3.6.3.31), encoded by g.2673.peg.80 and g.2673.peg.313 and g.2673.peg.531 and unknown genes and g.2673.peg.641. MetaNetX MNXR29075.
- ATP [cytosol] + H2O [cytosol] + Stachyose [extracellular space] => ADP [cytosol] + H+ [cytosol] + phosphate [cytosol] + Stachyose [cytosol]. stachyose transport via ABC system (import), no gene assigned.
- H+ [extracellular space] + Succinate [extracellular space] <=> H+ [cytosol] + Succinate [cytosol]. succinate transport via proton symport, no gene assigned. MetaNetX MNXR4949.
- Phosphoenolpyruvate [cytosol] + Sucrose [extracellular space] => Pyruvate [cytosol] + Sucrose 6-phosphate [cytosol]. sucrose transport via PEP:Pyr PTS (EC 2.7.1.69), encoded by g.2673.peg.873 and g.2673.peg.90 and g.2673.peg.90 and g.2673.peg.966. MetaNetX MNXR4963.
- ATP [cytosol] + H2O [cytosol] + sulfoacetate [extracellular space] => ADP [cytosol] + H+ [cytosol] + phosphate [cytosol] + sulfoacetate [cytosol]. sulfoacetate transport via ABC system, encoded by unknown gene and (g.2673.peg.1538 or g.2673.peg.918) and (g.2673.peg.1194 or g.2673.peg.64). MetaNetX MNXR4964.
- ATP [cytosol] + H2O [cytosol] + sulfate [extracellular space] => ADP [cytosol] + H+ [cytosol] + phosphate [cytosol] + sulfate [cytosol]. sulfate transport via ABC system (EC 3.6.3.25), encoded by g.2673.peg.1552 and g.2673.peg.1624 and g.2673.peg.1095 and g.2673.peg.1754. MetaNetX MNXR4968.
- ATP [cytosol] + H2O [cytosol] + Taurine [extracellular space] => ADP [cytosol] + H+ [cytosol] + phosphate [cytosol] + Taurine [cytosol]. taurine transport via ABC system (EC 3.6.3.36), encoded by unknown gene and (g.2673.peg.1538 or g.2673.peg.918) and (g.2673.peg.1194 or g.2673.peg.64). MetaNetX MNXR4988.
- ATP [cytosol] + H2O [cytosol] + Thiamin [extracellular space] => ADP [cytosol] + H+ [cytosol] + phosphate [cytosol] + Thiamin [cytosol]. thiamine transport via ABC system, encoded by 633697.3.2670_24.peg. MetaNetX MNXR5051.
- Phosphoenolpyruvate [cytosol] + Trehalose [extracellular space] => Pyruvate [cytosol] + alpha,alpha-Trehalose 6-phosphate [cytosol]. trehalose transport via PEP:Pyr PTS (EC 2.7.1.69), encoded by g.2673.peg.873 and unknown genes and g.2673.peg.966. MetaNetX MNXR5126.
- ATP [cytosol] + H2O [cytosol] + L-tryptophan [extracellular space] => ADP [cytosol] + H+ [cytosol] + phosphate [cytosol] + L-tryptophan [cytosol]. L-tryptophan transport in via ABC transporter, encoded by 633697.3.1480_16.peg or 633697.3.1481_15.peg or 633697.3.1482_14.peg.
- ATP [cytosol] + H2O [cytosol] + thiosulfate(2-) [extracellular space] => ADP [cytosol] + H+ [cytosol] + phosphate [cytosol] + thiosulfate(2-) [cytosol]. thiosulfate transport via ABC system (EC 3.6.3.25), encoded by g.2673.peg.1095 or g.2673.peg.1552. MetaNetX MNXR5156.
- H+ [extracellular space] + uracil [extracellular space] => H+ [cytosol] + uracil [cytosol]. uracil transport in via proton symport, encoded by g.2673.peg.1733.
- H+ [extracellular space] + L-valine [extracellular space] <=> H+ [cytosol] + L-valine [cytosol]. L-valine reversible transport via proton symport, encoded by g.2673.peg.304. MetaNetX MNXR5323.
- Sodium [extracellular space] + L-valine [extracellular space] => Sodium [cytosol] + L-valine [cytosol]. L-Valine Transport in via Sodium Symport, encoded by 633697.3.1332_27.peg. MetaNetX MNXR105189.
- ATP [cytosol] + H2O [cytosol] + Zinc [extracellular space] => ADP [cytosol] + H+ [cytosol] + phosphate [cytosol] + Zinc [cytosol]. zinc transport via ABC system (EC 3.6.3.5), encoded by g.2673.peg.1424 and g.2673.peg.1503 and g.2673.peg.1204. MetaNetX MNXR5385.
- Chloride [extracellular space] <=> Chloride [cytosol]. Major Facilitator(MFS) TCDB:2.A.1.14.6, no gene assigned. MetaNetX MNXR1218.
- ATP [cytosol] + Cu2+ [extracellular space] + H2O [cytosol] => ADP [cytosol] + Cu2+ [cytosol] + H+ [cytosol] + phosphate [cytosol]. Copper transport via ABC system (EC 3.6.3.4), encoded by g.2673.peg.1771 or g.2673.peg.2384 or g.2673.peg.1017. MetaNetX MNXR19990.
- ATP [cytosol] + Cu2+ [cytosol] + H2O [cytosol] => ADP [cytosol] + Cu2+ [extracellular space] + H+ [cytosol] + phosphate [cytosol]. Copper export via ATPase (EC 3.6.3, 3.6.3.4), encoded by g.2673.peg.1017 or g.2673.peg.2384 or g.2673.peg.1771. MetaNetX MNXR19990.
- ATP [cytosol] + Folate [cytosol] + H2O [cytosol] => ADP [cytosol] + Folate [extracellular space] + H+ [cytosol] + phosphate [cytosol]. Folate Transport by ABCa11, encoded by 633697.3.2417_27.peg or 633697.3.2418_27.peg or 633697.3.2419_26.peg or 633697.3.723_25.peg.
- Folate [extracellular space] + H+ [extracellular space] <=> Folate [cytosol] + H+ [cytosol]. Folate Transport via Proton Symport, no gene assigned. MetaNetX MNXR99612.
- potassium [extracellular space] <=> potassium [cytosol]. potassium transport via uniport reversible (facilitated diffusion), no gene assigned. MetaNetX MNXR3189.
- H+ [extracellular space] + potassium [cytosol] => H+ [cytosol] + potassium [extracellular space]. potassium proton antiporter irreversible, encoded by (g.2673.peg.1863 or g.2673.peg.1826) or g.2673.peg.2026 or (g.2673.peg.1940 or g.2673.peg.2167 or g.2673.peg.1752).
- ATP [cytosol] + H2O [cytosol] + magnesium [extracellular space] => ADP [cytosol] + H+ [cytosol] + magnesium [cytosol] + phosphate [cytosol]. magnesium transport via ABC system (EC 3.6.3.2), no gene assigned. MetaNetX MNXR3513.
- magnesium [cytosol] <=> magnesium [extracellular space]. magnesium transport in/out via permease (no H+), encoded by g.2673.peg.1020 or g.2673.peg.1747. MetaNetX MNXR3516.

Subsystem: Transport, extracellular